Organism: Helianthus annuus
Source: MapMan bin assignment (PLAZA 5.0)

Genes assigned to this bin (28):
HanXRQChr01g0001211, HanXRQChr01g0017791, HanXRQChr01g0023291, HanXRQChr02g0058141, HanXRQChr04g0098311, HanXRQChr05g0156801, HanXRQChr07g0195041, HanXRQChr08g0218601, HanXRQChr08g0218621, HanXRQChr08g0218631, HanXRQChr08g0226361, HanXRQChr08g0234321, HanXRQChr09g0251631, HanXRQChr09g0251641, HanXRQChr09g0251671, HanXRQChr09g0259471, HanXRQChr09g0265251, HanXRQChr09g0265261, HanXRQChr09g0265271, HanXRQChr10g0289381, HanXRQChr10g0292581, HanXRQChr12g0365121, HanXRQChr14g0456651, HanXRQChr15g0464921, HanXRQChr15g0473291,
HanXRQChr15g0489861, HanXRQChr17g0535941, HanXRQChr17g0545581

MapMan bin: Solute transport > carrier-mediated transport > APC superfamily > AAAP family > solute transporter (AAAP)
Identifier: 24.2.3.4.7
Parent bin: Solute transport > carrier-mediated transport > APC superfamily > AAAP family
